Monobactam biosynthesis - Bacteroidetes bacterium
KEGG pathway bbau00261
Organism: Bacteroidetes bacterium (Prokaryotes > Bacteria > Bacteroidota > unclassified Bacteroidetes)
The steps and any description are KEGG's general ones. This genome's genes are matched to them by orthology.
Class: Metabolism > Biosynthesis of other secondary metabolites

Monobactams are beta-lactam antibiotics containing a monocyclic beta-lactam nucleus, which is structurally different from penicillin and cephalosporin core structures with another fused ring. This diagram shows biosynthesis of nocardicin A, a naturally occurring monobactam, via the pentapeptide formed by condensation of L-4-hydroxyphenylglycine (L-pHPG), L-arginine and L-serine. Other naturally occurring monobactams are also shown but the biosynthetic pathway is not yet fully characterized. Sulfazecin and other 3-aminomonobactamic acid derivatives are derived from serine or threonine, and tabtoxinine-beta-lactam is a phytotoxin. Aztreonam, a synthetic monobactam originally isolated as SQ 26,180 from Chromobacterium violaceum, is the first clinically used monobactam.

Reactions:
- L-Aspartate => 4-Phospho-L-aspartate. ATP + L-Aspartate <=> ADP + 4-Phospho-L-aspartate (R00480, EC 2.7.2.4). Catalysed by aspartate kinase: AEM51_03270.
- Pyruvate + L-Aspartate 4-semialdehyde => (2S,4S)-4-Hydroxy-2,3,4,5-tetrahydrodipicolinate. L-Aspartate 4-semialdehyde + Pyruvate <=> (2S,4S)-4-Hydroxy-2,3,4,5-tetrahydrodipicolinate + H2O (R10147, EC 4.3.3.7). Catalysed by 4-hydroxy-tetrahydrodipicolinate synthase: AEM51_05885.
- (2S,4S)-4-Hydroxy-2,3,4,5-tetrahydrodipicolinate => 2,3,4,5-Tetrahydrodipicolinate. 2,3,4,5-Tetrahydrodipicolinate + NAD+ + H2O <=> (2S,4S)-4-Hydroxy-2,3,4,5-tetrahydrodipicolinate + NADH + H+ (R04198, EC 1.17.1.8). Catalysed by 4-hydroxy-tetrahydrodipicolinate reductase: AEM51_08955.
- (2S,4S)-4-Hydroxy-2,3,4,5-tetrahydrodipicolinate => 2,3,4,5-Tetrahydrodipicolinate. 2,3,4,5-Tetrahydrodipicolinate + NADP+ + H2O <=> (2S,4S)-4-Hydroxy-2,3,4,5-tetrahydrodipicolinate + NADPH + H+ (R04199, EC 1.17.1.8). Catalysed by 4-hydroxy-tetrahydrodipicolinate reductase: AEM51_08955.

Other genes on the map:
- AEM51_13180: aspartate-semialdehyde dehydrogenase [K00133; EC 1.2.1.11]

Compounds on the reference map, across all species:
S-Adenosyl-L-methionine; Pyruvate; L-Aspartate; Sulfate; L-Arginine; L-Serine; L-Tyrosine; L-Threonine; Adenylyl sulfate; L-Aspartate 4-semialdehyde; Isonocardicin A; 3-(4-Hydroxyphenyl)pyruvate; Nocardicin E; Nocardicin A; 4-Phospho-L-aspartate; (S)-4-Hydroxymandelate; 4-Hydroxyphenylglyoxylate; 2,3,4,5-Tetrahydrodipicolinate; N-Acetyl-L-2-amino-6-oxopimelate; L-4-Hydroxyphenylglycine; SQ 26180; Nocardicin C; Isonocardicin C; Nocardicin G; (2S,4S)-4-Hydroxy-2,3,4,5-tetrahydrodipicolinate; C20911; C20912; C20913; C20914; C20915; C20916; Tabtoxin; Tabtoxinine-beta-lactam; Isotabtoxin; Tabtoxinine-delta-lactam; N1-Acetyl-tabtoxinine-beta-lactam; Sulfazecin; MM 42842; 3alpha-Hydroxy-3-aminoacylmonobactamic acid

Related pathways:
- Alanine, aspartate and glutamate metabolism; Glycine, serine and threonine metabolism; Lysine biosynthesis; Phenylalanine, tyrosine and tryptophan biosynthesis
